A KEGG organism pathway
Organism: Bombus vancouverensis nearcticus (Eukaryotes > Animals > Insects > Hymenoptera)
The steps and any description are KEGG's general ones. This genome's genes are matched to them by orthology.

Interactions and regulation (reference wiring, genes placed by orthology)
  Key: -> activation, -| inhibition, => induced expression, =| repressed expression, --- binding, -+- dissociation, ..> indirect effect, -/- lost interaction, ... state change.
  117155519 [VAMP2]/117155522 [VAMP2] -> Syx1A/117154146 [STX1A]
  117154191 [VAMP4] -> Syx1A/117154146 [STX1A]
  117154191 [VAMP4] -> the complex of Syx16 + 117159458 [STX6] + Vti1a/Vti1b
  Ykt6 -> the complex of Vti1a/Vti1b + Syx8 + Syx7
  Bet1 -> the complex of Sec22 + Membrin + Syx5
  Sec22 -> the complex of Sec20 + Use1 + Syx18

Genes
  117154146: syntaxin-like [K04560]
  Syx1A (117166784): syntaxin-1A isoform X1 [K04560]
  Syx7 (117153470): syntaxin-7 [K08488]
  Syx16 (117158160): syntaxin-16 [K08489]
  Syx5 (117162168): syntaxin-5 [K08490]
  Syx17 (117153514): syntaxin-17 [K08491]
  Syx18 (117156590): syntaxin-18 [K08492]
  Vti1a (117154853): vesicle transport through interaction with t-SNAREs homolog 1A-like [K08493]
  Vti1b (117163485): vesicle transport through interaction with t-SNAREs homolog 1B-like [K08493]
  Gos28 (117158773): Golgi SNAP receptor complex member 1 isoform X1 [K08495]
  Membrin (117156133): Golgi SNAP receptor complex member 2 [K08496]
  Sec20 (117157080): vesicle transport protein SEC20 [K08497]
  117159458: syntaxin-6 isoform X1 [K08498]
  Syx8 (117160970): syntaxin-8 [K08501]
  Bet1 (117157744): BET1 homolog [K08504]
  Use1 (117166052): vesicle transport protein USE1 isoform X1 [K08507]
  Snap29 (117161595): synaptosomal-associated protein 29 [K08509]
  117155519: vesicle-associated membrane protein 2 isoform X1 [K13504]
  117155522: synaptobrevin-1-like [K13504]
  117154191: vesicle-associated membrane protein 4-like isoform X1 [K08513]
  Vamp7 (117155776): vesicle-associated membrane protein 7 [K08515]
  117162789: uncharacterized protein LOC117162789 [K08515]
  Ykt6 (117161238): synaptobrevin homolog YKT6 [K08516]
  Sec22 (117154267): vesicle-trafficking protein SEC22b-B [K08517]

This pathway is SNARE interactions in vesicular transport - Bombus vancouverensis nearcticus.
KEGG pathway bvan04130
Class: Genetic Information Processing > Folding, sorting and degradation
